# Cationic antimicrobial peptide (CAMP) resistance - Planctopirus limnophila
KEGG pathway plm01503
Organism: Planctopirus limnophila (Prokaryotes > Bacteria > Planctomycetota > Planctopirus)
The steps and any description are KEGG's general ones. This genome's genes are matched to them by orthology.
Class: Human Diseases > Drug resistance: antimicrobial

Interactions and regulation (reference wiring, genes placed by orthology)
* Plim_0558 [acrA]/Plim_2852 [acrA] binds Plim_0559 [acrB]/Plim_2851 [acrB]/Plim_2886 [acrB].
* The complex of Plim_0558 [acrA]/Plim_2852 [acrA] + Plim_0559 [acrB]/Plim_2851 [acrB]/Plim_2886 [acrB] binds Plim_0090 [tolC]/Plim_2805 [tolC].
* Plim_0918 [lpxA] activates KDO2-lipid A.

Genes
* Plim_1010: Trypsin-like protein serine protease typically periplasmic containing C-terminal PDZ domain [K04771; EC 3.4.21.107]
* Plim_1243: HtrA2 peptidase [K04771; EC 3.4.21.107]
* Plim_1379: peptidase S1 and S6 chymotrypsin/Hap [K04771; EC 3.4.21.107]
* Plim_1809: peptidase S1 and S6 chymotrypsin/Hap [K04771; EC 3.4.21.107]
* Plim_1811: PDZ/DHR/GLGF domain protein [K04771; EC 3.4.21.107]
* Plim_2552: PDZ/DHR/GLGF domain protein [K04771; EC 3.4.21.107]
* Plim_3620: protease Do [K04771; EC 3.4.21.107]
* Plim_3119: peptidyl-prolyl cis-trans isomerase cyclophilin type [K03767; EC 5.2.1.8]
* Plim_0558: efflux transporter, RND family, MFP subunit [K03585]
* Plim_2852: efflux transporter, RND family, MFP subunit [K03585]
* Plim_0559: acriflavin resistance protein [K18138]
* Plim_2851: transporter, hydrophobe/amphiphile efflux-1 (HAE1) family [K18138]
* Plim_2886: transporter, hydrophobe/amphiphile efflux-1 (HAE1) family [K18138]
* Plim_0090: conserved hypothetical protein [K12340]
* Plim_2805: outer membrane efflux protein [K12340]
* Plim_0918: acyl-(acyl-carrier-protein)--UDP-N-acetylglucosamine O-acyltransferase [K00677; EC 2.3.1.129]
